Pathway: Phosphonate and phosphinate metabolism - Carex rostrata (bottle sedge)
KEGG pathway crot00440
Organism: Carex rostrata (bottle sedge) (Eukaryotes > Plants > Monocots > Sedge family)
Genes are placed on KEGG's reference pathway by orthology. The organism may not use every step.
Only part of this genome's gene assignments is listed here.
Class: Metabolism > Metabolism of other amino acids

Natural products containing carbon-phosphorous bonds, so-called C-P compounds, are derivatives of phosphonate and phosphinate with substitution of alkyl group for hydrogen of phosphorus-hydrogen bonds. C-P compounds have been found in many organisms, but only protists and bacteria, mostly Actinobacteria, have biosynthetic capacity. A common reaction in the biosynthetic pathway is C-P bond forming reaction from phosphoenolpyruvate (PEP) to phosphonopyruvate (PnPy) catalyzed by PEP phosphomutase. 2-Aminoethylphosphonate (AEP) is the most abundant C-P compound in the natural world. AEP derivatives include phosphonoprotein, phosphonoglycan, and phosphonolipid. Other known C-P compounds are bioactive substances used in medicine (antibiotics) and agriculture (herbicide) such as fosfomycin, FR-33289, rhizocticin, and bialaphos.

Reactions:
- N-Trimethyl-2-aminoethylphosphonate => CMP-N-trimethyl-2-aminoethylphosphonate. CTP + N-Trimethyl-2-aminoethylphosphonate <=> Diphosphate + CMP-N-trimethyl-2-aminoethylphosphonate (R02590, EC 2.7.7.15). Catalysed by choline-phosphate cytidylyltransferase: 144576113.
